A KEGG organism pathway
Organism: Photobacterium atrarenae (Prokaryotes > Bacteria > other Gammaproteobacteria > Photobacterium)
The steps and any description are KEGG's general ones. This genome's genes are matched to them by orthology.
Only part of this genome's gene assignments is listed here.

Reaction sequence 1:
(1) Chorismate <=> Isochorismate (R01717, EC 5.4.4.2). Catalysed by isochorismate synthase: NNL38_19515; menaquinone-specific isochorismate synthase: NNL38_11230.
(2) Isochorismate => 2-Succinyl-5-enolpyruvyl-6-hydroxy-3-cyclohexene-1-carboxylate. Isochorismate + 2-Oxoglutarate <=> 2-Succinyl-5-enolpyruvyl-6-hydroxy-3-cyclohexene-1-carboxylate + CO2 (R08165, EC 2.2.1.9). Catalysed by 2-succinyl-5-enolpyruvyl-6-hydroxy-3-cyclohexene-1-carboxylate synthase: menD (NNL38_11225).
(3) 2-Succinyl-5-enolpyruvyl-6-hydroxy-3-cyclohexene-1-carboxylate => (1R,6R)-6-Hydroxy-2-succinylcyclohexa-2,4-diene-1-carboxylate. 2-Succinyl-5-enolpyruvyl-6-hydroxy-3-cyclohexene-1-carboxylate <=> (1R,6R)-6-Hydroxy-2-succinylcyclohexa-2,4-diene-1-carboxylate + Pyruvate (R08166, EC 4.2.99.20). Catalysed by 2-succinyl-6-hydroxy-2,4-cyclohexadiene-1-carboxylate synthase: menH (NNL38_11220).
(4) (1R,6R)-6-Hydroxy-2-succinylcyclohexa-2,4-diene-1-carboxylate => 2-Succinylbenzoate. 2-Succinylbenzoate + H2O <=> (1R,6R)-6-Hydroxy-2-succinylcyclohexa-2,4-diene-1-carboxylate (R04031, EC 4.2.1.113). Catalysed by o-succinylbenzoate synthase: menC (NNL38_11215).
(5) 2-Succinylbenzoate => 2-Succinylbenzoyl-CoA. ATP + 2-Succinylbenzoate + CoA <=> AMP + Diphosphate + 2-Succinylbenzoyl-CoA (R04030, EC 6.2.1.26). Catalysed by o-succinylbenzoate---CoA ligase: menE (NNL38_11210).
(6) 2-Succinylbenzoyl-CoA <=> 1,4-Dihydroxy-2-naphthoyl-CoA. 2-Succinylbenzoyl-CoA <=> 1,4-Dihydroxy-2-naphthoyl-CoA + H2O (R07263, EC 4.1.3.36). Catalysed by naphthoate synthase: NNL38_07495.
(7) 1,4-Dihydroxy-2-naphthoyl-CoA => 1,4-Dihydroxy-2-naphthoate. 1,4-Dihydroxy-2-naphthoyl-CoA + H2O <=> 1,4-Dihydroxy-2-naphthoate + CoA (R07262, EC 3.1.2.28). Catalysed by 1,4-dihydroxy-2-naphthoyl-CoA hydrolase: NNL38_16685.
(8) 1,4-Dihydroxy-2-naphthoate + all-trans-Polyprenyl diphosphate => Demethylmenaquinol. all-trans-Polyprenyl diphosphate + 1,4-Dihydroxy-2-naphthoate <=> Demethylmenaquinol + Diphosphate + CO2 (R10757, EC 2.5.1.74). Catalysed by 1,4-dihydroxy-2-naphthoate polyprenyltransferase: NNL38_00970.
(9) Demethylmenaquinol => Menaquinol. Demethylmenaquinol + S-Adenosyl-L-methionine <=> Menaquinol + S-Adenosyl-L-homocysteine (R09736, EC 2.1.1.163). Catalysed by demethylmenaquinone methyltransferase / 2-methoxy-6-polyprenyl-1,4-benzoquinol methylase: ubiE (NNL38_15655).

Reaction sequence 2:
(1) Chorismate <=> 4-Hydroxybenzoate. 4-Hydroxybenzoate + Pyruvate <=> Chorismate (R01302, EC 4.1.3.40). Catalysed by chorismate lyase: NNL38_00510.
(2) 4-Hydroxybenzoate + all-trans-Polyprenyl diphosphate => 4-Hydroxy-3-polyprenylbenzoate. all-trans-Polyprenyl diphosphate + 4-Hydroxybenzoate <=> 4-Hydroxy-3-polyprenylbenzoate + Diphosphate (R05000, EC 2.5.1.39). Catalysed by 4-hydroxybenzoate polyprenyltransferase: ubiA (NNL38_00515).
(3) 4-Hydroxy-3-polyprenylbenzoate => 2-Polyprenylphenol. 2-Polyprenylphenol + CO2 <=> 4-Hydroxy-3-polyprenylbenzoate (R04985, EC 4.1.1.98). Catalysed by 4-hydroxy-3-polyprenylbenzoate decarboxylase: ubiD (NNL38_00315); flavin prenyltransferase: NNL38_14230.
(4) 2-Polyprenylphenol => 2-Polyprenyl-6-hydroxyphenol. 2-Polyprenylphenol + NADPH + H+ + Oxygen <=> 2-Polyprenyl-6-hydroxyphenol + NADP+ + H2O (R08768, EC 1.14.13.240). Catalysed by 2-polyprenylphenol 6-hydroxylase: NNL38_02345.
(5) 2-Polyprenyl-6-hydroxyphenol => 2-Polyprenyl-6-methoxyphenol. 2-Polyprenyl-6-hydroxyphenol + S-Adenosyl-L-methionine <=> 2-Polyprenyl-6-methoxyphenol + S-Adenosyl-L-homocysteine (R08769, EC 2.1.1.222). Catalysed by 2-polyprenyl-6-hydroxyphenyl methylase / 3-demethylubiquinone-9 3-methyltransferase: ubiG (NNL38_05315).
(6) 2-Polyprenyl-6-methoxyphenol => 2-Methoxy-6-all-trans-polyprenyl-1,4-benzoquinol. 2-Polyprenyl-6-methoxyphenol + Oxygen <=> 2-Methoxy-6-all-trans-polyprenyl-1,4-benzoquinol + H2O (R12658, EC 1.14.13.-). Catalysed by 2-octaprenyl-6-methoxyphenol hydroxylase: ubiH (NNL38_02340).
(7) 2-Methoxy-6-all-trans-polyprenyl-1,4-benzoquinol => 5-Methoxy-2-methyl-3-(all-trans-polyprenyl)benzene-1,4-diol. S-Adenosyl-L-methionine + 2-Methoxy-6-all-trans-polyprenyl-1,4-benzoquinol <=> S-Adenosyl-L-homocysteine + 5-Methoxy-2-methyl-3-(all-trans-polyprenyl)benzene-1,4-diol (R09737, EC 2.1.1.201). Catalysed by demethylmenaquinone methyltransferase / 2-methoxy-6-polyprenyl-1,4-benzoquinol methylase: ubiE.
(8) 5-Methoxy-2-methyl-3-(all-trans-polyprenyl)benzene-1,4-diol => 3-Demethylubiquinol. 5-Methoxy-2-methyl-3-(all-trans-polyprenyl)benzene-1,4-diol + Reduced acceptor + Oxygen <=> 3-Demethylubiquinol + Acceptor + H2O (R12067, EC 1.14.99.60). Catalysed by 3-demethoxyubiquinol 3-hydroxylase: NNL38_03455.
(9) 3-Demethylubiquinol => Ubiquinol. S-Adenosyl-L-methionine + 3-Demethylubiquinol <=> S-Adenosyl-L-homocysteine + Ubiquinol (R12657, EC 2.1.1.64). Catalysed by 2-polyprenyl-6-hydroxyphenyl methylase / 3-demethylubiquinone-9 3-methyltransferase: ubiG.

Reaction sequence 3:
(1) Chorismate <=> 4-Hydroxybenzoate. Reaction R01302 (NNL38_00510), as in step 1 of reaction sequence 2.
(2) 4-Hydroxybenzoate + all-trans-Polyprenyl diphosphate => 4-Hydroxy-3-polyprenylbenzoate. Reaction R05000 (ubiA), as in step 2 of reaction sequence 2.
(3) 4-Hydroxy-3-polyprenylbenzoate => 2-Polyprenylphenol. Reaction R04985 (ubiD, NNL38_14230), as in step 3 of reaction sequence 2.
(4) 2-Polyprenylphenol => 2-Polyprenyl-6-hydroxyphenol. 2-Polyprenylphenol + Prephenate + Acceptor <=> 2-Polyprenyl-6-hydroxyphenol + Phenylpyruvate + CO2 + Reduced acceptor (R13439, EC 1.97.1.15). Catalysed by 2-(all-trans-polyprenyl)phenol 6-hydroxylase (prephenate) UbiU: NNL38_13055; 2-(all-trans-polyprenyl)phenol 6-hydroxylase (prephenate) UbiV: NNL38_13060.
(5) 2-Polyprenyl-6-hydroxyphenol => 2-Polyprenyl-6-methoxyphenol. Reaction R08769 (ubiG), as in step 5 of reaction sequence 2.
(6) 2-Polyprenyl-6-methoxyphenol => 2-Methoxy-6-all-trans-polyprenyl-1,4-benzoquinol. 2-Polyprenyl-6-methoxyphenol + Prephenate + Acceptor <=> 2-Methoxy-6-all-trans-polyprenyl-1,4-benzoquinol + Phenylpyruvate + CO2 + Reduced acceptor (R13440, EC 1.97.1.15). Catalysed by 2-(all-trans-polyprenyl)phenol 6-hydroxylase (prephenate) UbiU: NNL38_13055; 2-(all-trans-polyprenyl)phenol 6-hydroxylase (prephenate) UbiV: NNL38_13060.
(7) 2-Methoxy-6-all-trans-polyprenyl-1,4-benzoquinol => 5-Methoxy-2-methyl-3-(all-trans-polyprenyl)benzene-1,4-diol. Reaction R09737 (ubiE), as in step 7 of reaction sequence 2.
(8) 5-Methoxy-2-methyl-3-(all-trans-polyprenyl)benzene-1,4-diol => 3-Demethylubiquinol. 5-Methoxy-2-methyl-3-(all-trans-polyprenyl)benzene-1,4-diol + Prephenate + Acceptor <=> 3-Demethylubiquinol + Phenylpyruvate + CO2 + Reduced acceptor (R13441, EC 1.97.1.15). Catalysed by 2-(all-trans-polyprenyl)phenol 6-hydroxylase (prephenate) UbiU: NNL38_13055; 2-(all-trans-polyprenyl)phenol 6-hydroxylase (prephenate) UbiV: NNL38_13060.
(9) 3-Demethylubiquinol => Ubiquinol. Reaction R12657 (ubiG), as in step 9 of reaction sequence 2.

Further reactions:
Phylloquinone => Phylloquinol. Phylloquinone + NADH + H+ <=> Phylloquinol + NAD+ (R03816, EC 1.6.5.2). Catalysed by NAD(P)H dehydrogenase (quinone): NNL38_07370; NAD(P)H dehydrogenase (quinone): wrbA (NNL38_03315).
Links 2-Polyprenyl-3-methyl-6-methoxy-1,4-benzoquinone and 2-Polyprenyl-3-methyl-5-hydroxy-6-methoxy-1,4-benzoquinone. 2-Polyprenyl-3-methyl-6-methoxy-1,4-benzoquinone + Reduced acceptor + Oxygen <=> 2-Polyprenyl-3-methyl-5-hydroxy-6-methoxy-1,4-benzoquinone + Acceptor + H2O (R08775, EC 1.14.13.-). Catalysed by 3-demethoxyubiquinol 3-hydroxylase: NNL38_03455.
Menaquinone => Menaquinol. Menaquinone + H+ + NADH <=> Menaquinol + NAD+ (R02964, EC 1.6.5.2). Catalysed by NAD(P)H dehydrogenase (quinone): NNL38_07370; NAD(P)H dehydrogenase (quinone): wrbA.
3-(4-Hydroxyphenyl)pyruvate => Homogentisate. 3-(4-Hydroxyphenyl)pyruvate + Oxygen <=> Homogentisate + CO2 (R02521, EC 1.13.11.27). Catalysed by 4-hydroxyphenylpyruvate dioxygenase: hppD (NNL38_17595).
2-Polyprenyl-6-methoxyphenol + Oxygen <=> 2-Polyprenyl-6-methoxy-1,4-benzoquinone + H2O (R08773, EC 1.14.13.-). Catalysed by 2-octaprenyl-6-methoxyphenol hydroxylase: ubiH.
2-Polyprenyl-6-methoxy-1,4-benzoquinone + S-Adenosyl-L-methionine <=> 2-Polyprenyl-3-methyl-6-methoxy-1,4-benzoquinone + S-Adenosyl-L-homocysteine (R08774). Catalysed by demethylmenaquinone methyltransferase / 2-methoxy-6-polyprenyl-1,4-benzoquinol methylase: ubiE.

Name of this pathway: Ubiquinone and other terpenoid-quinone biosynthesis - Photobacterium atrarenae
KEGG pathway pate00130
Class: Metabolism > Metabolism of cofactors and vitamins

Ubiquinone (UQ), also called coenzyme Q, and plastoquinone (PQ) are electron carriers in oxidative phosphorylation and photosynthesis, respectively. The quinoid nucleus of ubiquinone is derived from the shikimate pathway; 4-hydroxybenzoate is directly formed from chorismate in bacteria, while it can be formed from either chorismate or tyrosine in yeast. The following biosynthesis of terpenoid moiety involves reactions of prenylation, decarboxylation, and three hydroxylations alternating with three methylations. The order of these reactions are somewhat different between bacteria and yeast. Phylloquinone (vitamin K1), menaquinone (vitamin K2), and tocopherol (vitamin E) are fat-soluble vitamins. Phylloquinone is a compound present in all photosynthetic plants serving as a cofactor for photosystem I-mediated electron transport. Menaquinone is an obligatory component of the electron-transfer pathway in bacteria.

Modules complete in this genome:
Menaquinone biosynthesis, chorismate (+ polyprenyl-PP) => menaquinol (M00116)
Ubiquinone biosynthesis, prokaryotes, chorismate (+ polyprenyl-PP) => ubiquinol (M00117)
